AGORA2 Citrobacter youngae ATCC 29220: Vitamin B6 metabolism
Organism: Citrobacter youngae ATCC 29220
14 reactions and 20 genes.

1. Erythrose 4-phosphate dehydrogenase (E4PD), EC 1.2.1.72
   D-Erythrose 4-phosphate + Water + Nicotinamide adenine dinucleotide <-> 4-Phospho-D-erythronate + 2 proton + Nicotinamide adenine dinucleotide - reduced  (cytosol)
   Genes: 500640.5.1257.peg or 500640.5.1678.peg

2. Erythronate 4-phosphate (4per) dehydrogenase (PERD), EC 1.1.1.290
   4-Phospho-D-erythronate + Nicotinamide adenine dinucleotide <-> proton + Nicotinamide adenine dinucleotide - reduced + 2-Oxo-3-hydroxy-4-phosphobutanoate  (cytosol)
   Genes: 500640.5.1547_4.peg or 500640.5.1564_4.peg or 500640.5.2464_3.peg or 500640.5.4315_4.peg

3. O-Phospho-4-hydroxy-L-threonine:2-oxoglutarate aminotransferase (OHPBAT), EC 2.6.1.52
   L-glutamate + 2-Oxo-3-hydroxy-4-phosphobutanoate <-> 2-Oxoglutarate + O-Phospho-4-hydroxy-L-threonine  (cytosol)
   Genes: 500640.5.3409.peg

4. 4-Hydroxy-L-threonine synthase (4HTHRS), EC 4.2.3.1
   Water + O-Phospho-4-hydroxy-L-threonine -> 4-Hydroxy-L-threonine + hydrogenphosphate  (cytosol)
   Genes: 500640.5.peg.807

5. Pyridoxine 5-phosphate synthase (PDX5PS), EC 2.6.99.2
   1-deoxy-D-xylulose 5-phosphate + Nicotinamide adenine dinucleotide + O-Phospho-4-hydroxy-L-threonine -> Carbon dioxide + 2 Water + proton + Nicotinamide adenine dinucleotide - reduced + Pyridoxine 5-phosphate + hydrogenphosphate  (cytosol)
   Genes: 500640.5.peg.2828

6. Pyridoxine 5-Phosphate Oxidase (PDX5PO), EC 1.4.3.5
   O2 + Pyridoxine 5-phosphate -> Hydrogen peroxide + Pyridoxal 5-phosphate  (cytosol)
   Genes: 500640.5.1457.peg

7. Pyridoxal 5-Phosphate Phosphatase (PYDXPP), EC 3.1.3.74
   Water + Pyridoxal 5-phosphate -> hydrogenphosphate + Pyridoxal  (cytosol)
   Genes: 500640.5.3266_16.peg

8. Pyridoxal Kinase (PYDXK), EC 2.7.1.35
   ATP + Pyridoxal -> ADP + proton + Pyridoxal 5-phosphate  (cytosol)
   Genes: 500640.5.1459_11.peg or 500640.5.2682_11.peg

9. pyridoxine 5-phosphate oxidase (anaerboic (PDX5PO2), EC 1.4.3.5
   Nicotinamide adenine dinucleotide + Pyridoxine 5-phosphate -> proton + Nicotinamide adenine dinucleotide - reduced + Pyridoxal 5-phosphate  (cytosol)
   Genes: 500640.5.peg.1457

10. NAD-dependent threonine 4-phosphate dehydrogenase (PHTHRDH), EC 1.1.1.262
   Nicotinamide adenine dinucleotide + O-Phospho-4-hydroxy-L-threonine <-> 2-Amino-3-oxo-4-phosphonooxybutyrate + proton + Nicotinamide adenine dinucleotide - reduced  (cytosol)
   Genes: 500640.5.1551_7.peg or 500640.5.4302_6.peg or 500640.5.855_6.peg

11. pyridoxine 5-phosphate synthase (PDX5PSYN), EC 2.6.99.2
   3-Amino-2-oxopropyl phosphate + 1-deoxy-D-xylulose 5-phosphate -> 2 Water + proton + Pyridoxine 5-phosphate + hydrogenphosphate  (cytosol)
   Genes: 500640.5.2828.peg

12. Pyridoxamine Kinase (PYDAMK), EC 2.7.1.35
   ATP + Pyridoxamine -> ADP + proton + Pyridoxamine 5-phosphate  (cytosol)
   Genes: 500640.5.peg.1459 or 500640.5.peg.2682

13. Pyridoxamine 5-Phosphate Oxidase (PYAM5POr), EC 1.4.3.5
   Water + O2 + Pyridoxamine 5-phosphate -> Hydrogen peroxide + Ammonium + Pyridoxal 5-phosphate  (cytosol)
   Genes: 500640.5.peg.1457

14. Pyridoxine Kinase (PYDXNK), EC 2.7.1.35
   ATP + Pyridoxine -> ADP + proton + Pyridoxine 5-phosphate  (cytosol)
   Genes: 500640.5.peg.1459 or 500640.5.peg.2682